Organism: Mus musculus (translated from human by orthology)
Evidence: text mining, prediction, high-throughput screens or automatic expansion of pathway diagrams; not curated as such by hand

Text-mined or predicted regulation:
1. Camk2a (Calcium/calmodulin-dependent protein kinase type II subunit alpha) acts on [this gene product] [NetworKIN; PMID 17570479]
2. Cdk2 (Cyclin-dependent kinase 2) acts on [this gene product] [NetworKIN; PMID 17570479]
3. Gsk3b (Glycogen synthase kinase-3 beta) acts on [this gene product] [NetworKIN; PMID 17570479]
4. Insr (Insulin receptor) acts on [this gene product] [NetworKIN; PMID 17570479]
5. Mapk8 acts on [this gene product] [NetworKIN; PMID 17570479]
6. Mapk9 (Mitogen-activated protein kinase 9) acts on [this gene product] [NetworKIN; PMID 17570479]
7. Prkcb (Protein kinase C beta type) acts on [this gene product] [NetworKIN; PMID 17570479]
8. Prkg1 (cGMP-dependent protein kinase 1) acts on [this gene product] [NetworKIN; PMID 17570479]
9. Rps6ka3 (Ribosomal protein S6 kinase alpha-3) acts on [this gene product] [NetworKIN; PMID 17570479]
10. Sgk1 (Serine/threonine-protein kinase Sgk1) acts on [this gene product] [NetworKIN; PMID 17570479]
11. Elf1 (ETS-related transcription factor Elf-1) induces transcription of [this gene product] [ExTRI, ReMap, DoRothEA confidence D; PMID 1545787]
12. Transcription factors without a cited paper, each regulates transcription of [this gene product]: Arid2, Arid3a, Atf1, Atf3, Atf7, Bcl11a, Bcl6, Bhlhe22, Cebpd, Clock, Creb1, Crem, E2f6, E2f7, Ebf1, Elf3, Erg, Esrra, Etv1, Etv4, Fli1, Fosl1, Fosl2, Foxk2, Foxm1, Foxp2, Gabpa, Gata6, Gm28047, Grhl2, Hbp1, Hmgn3, Hsf1, Irf1, Irf2, Irf9, Jun, Junb, Jund, Kdm5b, Klf4, Maf, Maff, Maz, Mbd2, Mbd3, Mxi1, Myb, Mynn, Ncoa2, Neurod1, Nfe2, Nfic, Nfkb1, Nfkb2, Nr1h2, Nr2c2, Nr2f1, Nr2f2, Nr2f6, Nr4a1, Nrf1, Pax5, Pgr, Pou5f1, Prdm14, Rara, Rela, Rfx1, Runx2, Rxra, Setdb1, Six5, Smad1, Smad3, Smad5, Snai2, Sox6, Sox9, Sp4, Srebf1, Srebf2, Srf, Stat5b, Tbp, Tcf12, Tcf3, Tcf7l2, Tead4, Tfap4, Tfdp1, Tp53, Twist1, Usf1, Usf2, Yy1, Zbtb33, Zeb2, Zfx, Zhx1, Zhx2, Zkscan1, Znf207, Znf318, Znf740, Znf750 [ReMap, DoRothEA confidence D]; Bhlhe40, Creb3l1, Hif1a, Klf13, Klf9, Tbx21, Thap1, Zeb1, Znf143 [JASPAR, ReMap, DoRothEA confidence C]; Cebpa, Foxa1, Gata3, Tal1 [PAZAR, DoRothEA confidence D]; Ctcf, E2f1, E2f4, Esr1, Ets1, Hnf4a, Runx1, Stat1, Znf263 [PAZAR, ReMap, DoRothEA confidence B]; Egr1 [JASPAR, PAZAR, ReMap, DoRothEA confidence B]; Fos [ENCODE-proximal, PAZAR, DoRothEA confidence D]; Hnf4g, Klf1, Nfe2l2 [HOCOMOCO, JASPAR, ReMap, DoRothEA confidence C]; Klf5, Klf6, Max, Mycn, Rbpj, Relb, Sp1, Tcf7 [HOCOMOCO, ReMap, DoRothEA confidence C]; Lyl1 [ARACNe-GTEx, ReMap, DoRothEA confidence C]; Mnt [ARACNe-GTEx, JASPAR, ReMap, DoRothEA confidence B]; Myc, Nr3c1 [ENCODE-proximal, HOCOMOCO, JASPAR, ReMap, DoRothEA confidence C]; Spi1 [ENCODE-proximal]; Tfap2c [ENCODE-proximal, PAZAR, ReMap, DoRothEA confidence B]; Vdr [HOCOMOCO, PAZAR, ReMap, DoRothEA confidence B]; Zbtb7a [ARACNe-GTEx, ENCODE-proximal, ReMap, DoRothEA confidence C]
13. Phosphorylation at Ser728 by Cdk2 [KEA; PMID 17570479]; Mapk9 [KEA; PMID 17570479]
14. Phosphorylation at Ser1487 by Prkcb [KEA; PMID 17570479]
15. Phosphorylation at Ser1729 by Prkcb [KEA; PMID 17570479]
16. Phosphorylation at Ser4393 by Prkcb [KEA; PMID 17570479]; Rps6ka3 [KEA; PMID 17570479]; Sgk1 [KEA; PMID 17570479]
17. Phosphorylation at Ser4396 by Prkcb [KEA; PMID 17570479]
18. Phosphorylation at Thr4403 by Atm [KEA; PMID 17570479]
19. Phosphorylation at Thr4409 by Atm [KEA; PMID 17570479]
20. Phosphorylation at Thr4539 by Gsk3b [KEA; PMID 17570479]; Mapk9 [KEA; PMID 17570479]
21. Phosphorylation at Ser4620 by Cdk1 [KEA; PMID 17570479]; Mapk9 [KEA; PMID 17570479]
22. Phosphorylation at Thr4630 by Prkcb [KEA; PMID 17570479]

Target: Plec
Identifier: Q9QXS1
Protein name: Plectin